# Glycosylphosphatidylinositol (GPI)-anchor biosynthesis - Pimephales promelas (fathead minnow)
KEGG pathway pprm00563
Organism: Pimephales promelas (fathead minnow) (Eukaryotes > Animals > Fishes > Cypriniformes)
Derived from the reference map by orthology, which does not show that the pathway is active here.
Class: Metabolism > Glycan biosynthesis and metabolism

GPI-anchor remodeling (module M00983, complete in this genome):
1) C22970 => C22971. C22970 + H2O <=> C22971 + Hexadecanoic acid (R13398, EC 3.-.-.-). Catalysed by GPI inositol-deacylase: pgap1 (120460936).
2) C22971 => C22963. C22971 + H2O <=> C22963 + Ethanolamine phosphate (R13399, EC 3.1.-.-). Catalysed by ethanolamine phosphate phosphodiesterase: mppe1 (120482773).
3) C22963 => C22964. C22963 + H2O <=> C22964 + Unsaturated fatty acid (R13394, EC 3.1.1.-). Catalysed by post-GPI attachment to proteins factor 3: pgap3 (120467134).
4) C22964 => C22965. C22964 + Stearoyl-CoA <=> C22965 + CoA (R13396, EC 2.3.1.-). Catalysed by post-GPI attachment to proteins factor 2: pgap2 (120494538).

GPI-anchor biosynthesis, core oligosaccharide (module M00065, partly present):
1) 1-Phosphatidyl-D-myo-inositol => (GlcNAc)1 (Ino-P)1. UDP-N-acetyl-D-glucosamine + 1-Phosphatidyl-D-myo-inositol <=> UDP + G00143 (R05916, EC 2.4.1.198). Catalysed by phosphatidylinositol N-acetylglucosaminyltransferase subunit A: piga (120467236); phosphatidylinositol N-acetylglucosaminyltransferase subunit H: pigh (120493331); phosphatidylinositol N-acetylglucosaminyltransferase subunit C: pigc (120493363); phosphatidylinositol N-acetylglucosaminyltransferase subunit Q: pigq (120489432); phosphatidylinositol N-acetylglucosaminyltransferase subunit P: pigp (120478426); dolichol phosphate-mannose biosynthesis regulatory protein: dpm2 (120470380); phosphatidylinositol N-acetylglucosaminyltransferase subunit Y: 120459042.
2) (GlcNAc)1 (Ino-P)1 => (GlcN)1 (Ino-P)1. G00143 + H2O <=> G00144 + Acetate (R05917, EC 3.5.1.89). Catalysed by N-acetylglucosaminylphosphatidylinositol deacetylase: pigl (120461774).
3) (GlcN)1 (Ino-P)1 => (GlcN)1 (Ino(acyl)-P)1. Reaction R05918. No gene is listed for this step.
4) (GlcN)1 (Ino(acyl)-P)1 => (GlcN)1 (Ino(acyl)-P)1 (Man)1. Dolichyl phosphate D-mannose + G00145 <=> Dolichyl phosphate + G00146 (R05919, EC 2.4.1.-). Catalysed by GPI mannosyltransferase 1 subunit M: pigm (120467784); GPI mannosyltransferase 1 subunit X: pigx (120487938).
5) (GlcN)1 (Ino(acyl)-P)1 (Man)1 <=> (GlcN)1 (Ino(acyl)-P)1 (Man)2. G00146 + Dolichyl phosphate D-mannose <=> G13128 + Dolichyl phosphate (R12350, EC 2.4.1.-). Catalysed by GPI mannosyltransferase 2: pigv (120484262).
6) (GlcN)1 (Ino(acyl)-P)1 (Man)2 <=> (GlcN)1 (Ino(acyl)-P)1 (Man)2 (EtN)1 (P)1. Reaction R12351. No gene is listed for this step.
7) (GlcN)1 (Ino(acyl)-P)1 (Man)2 (EtN)1 (P)1 => (GlcN)1 (Ino(acyl)-P)1 (Man)3 (EtN)1 (P)1. Dolichyl phosphate D-mannose + G00148 <=> Dolichyl phosphate + G00149 (R05922, EC 2.4.1.-). Catalysed by GPI mannosyltransferase 3: pigb (120469461).
8) (GlcN)1 (Ino(acyl)-P)1 (Man)3 (EtN)1 (P)1 => (GlcN)1 (Ino(acyl)-P)1 (Man)3 (EtN)2 (P)2. Phosphatidylethanolamine + G00149 <=> 1,2-Diacyl-sn-glycerol + G13044 (R08107, EC 2.7.-.-). Catalysed by GPI ethanolamine phosphate transferase 3 subunit O: pigo (120482984).
9) (GlcN)1 (Ino(acyl)-P)1 (Man)3 (EtN)2 (P)2 => (GlcN)1 (Ino(acyl)-P)1 (Man)3 (EtN)3 (P)3. Phosphatidylethanolamine + G13044 <=> 1,2-Diacyl-sn-glycerol + G13152 (R12702, EC 2.7.-.-). Catalysed by ethanolamine phosphate transferase 2 subunit G: pigg (120465367).

Further reactions:
  (GlcN)1 (Ino(acyl)-P)1 (Man)4 (EtN)1 (P)1 + Phosphatidylethanolamine => (GlcN)1 (Ino(acyl)-P)1 (Man)4 (EtN)2 (P)2. Phosphatidylethanolamine + G00140 <=> 1,2-Diacyl-sn-glycerol + G00141 (R05923, EC 2.7.-.-). Catalysed by GPI ethanolamine phosphate transferase 3 subunit O: pigo.
  (GlcN)1 (Ino(acyl)-P)1 (Man)4 (EtN)2 (P)2 + Phosphatidylethanolamine => (GlcN)1 (Ino(acyl)-P)1 (Man)4 (EtN)3 (P)3. Phosphatidylethanolamine + G00141 <=> 1,2-Diacyl-sn-glycerol + G00151 (R05924, EC 2.7.-.-). Catalysed by ethanolamine phosphate transferase 2 subunit G: pigg.
  C22972 => Hexadecanoic acid + C22966. C22972 + H2O <=> C22966 + Hexadecanoic acid (R12687, EC 3.-.-.-). Catalysed by GPI inositol-deacylase: pgap1.
  C22966 => C22967. C22966 + H2O <=> C22967 + Unsaturated fatty acid (R13395, EC 3.1.1.-). Catalysed by post-GPI attachment to proteins factor 3: pgap3.
  (GlcN)1 (Man)3 (EtN)2 (P)2 (protein)1 (Ino-P)1 => (GalNAc)1 (GlcN)1 (Man)3 (EtN)2 (P)2 (protein)1 (Ino-P)1. UDP-N-acetyl-D-galactosamine + G13046 <=> UDP + G13350 (R13390). Catalysed by post-GPI attachment to proteins factor 4: pgap4 (120480838).
  (GalNAc)1 (GlcN)1 (Man)3 (EtN)2 (P)2 (protein)1 (Ino-P)1 => (Gal)1 (GalNAc)1 (GlcN)1 (Man)3 (EtN)2 (P)2 (protein)1 (Ino-P)1. UDP-D-galactose + G13350 <=> UDP + G13351 (R13391, EC 2.4.1.62). Catalysed by ganglioside galactosyltransferase: b3galt4 (120481244).

Other genes on the map:
  pigk (120471481): GPI-anchor transamidase subunit K [K05290]
  pigs (120490883): GPI-anchor transamidase subunit S [K05291]
  pigt (120463571): GPI-anchor transamidase subunit T [K05292]
  pigu (120494083): GPI-anchor transamidase subunit U [K05293]

Modules complete in this genome:
  GPI-anchor remodeling (M00983)
